N(7)-methylguanine-tRNA biosynthesis in Neotamlana sedimentorum

Class: tRNA modification. Proteins placed by automatic annotation (unreviewed entries).

Member: tRNA (guanine(46)-N(7))-methyltransferase (EC 2.1.1.33). Genes: trmB (PW52_11680, A0A0D7W9I6)
  guanosine(46) in tRNA + S-adenosyl-L-methionine = N(7)-methylguanosine(46) in tRNA + S-adenosyl-L-homocysteine [RHEA:42708]
